# Arginine biosynthesis - Christiangramia sp. OXR-203
KEGG pathway chrn00220
Organism: Christiangramia sp. OXR-203 (Prokaryotes > Bacteria > Bacteroidota > Christiangramia)
Genes are placed on KEGG's reference pathway by orthology. The organism may not use every step.
Only part of this genome's gene assignments is listed here.
Class: Metabolism > Amino acid metabolism

Reactions
  L-Citrulline + L-Aspartate => N-(L-Arginino)succinate. ATP + L-Citrulline + L-Aspartate <=> AMP + Diphosphate + N-(L-Arginino)succinate (R01954, EC 6.3.4.5). Catalysed by argininosuccinate synthase: argG (T8I65_05350).
  L-Glutamine => Carbamoyl phosphate. 2 ATP + L-Glutamine + HCO3- + H2O <=> 2 ADP + Orthophosphate + L-Glutamate + Carbamoyl phosphate (R00575, EC 6.3.5.5). Catalysed by carbamoyl-phosphate synthase large subunit: carB (T8I65_09965).
  L-Glutamine => Ammonia. L-Glutamine + H2O <=> L-Glutamate + Ammonia (R00256, EC 6.3.5.5). Catalysed by carbamoyl-phosphate synthase large subunit: carB.
